One subsystem of 2742142.6 (emmamglass/ProbioticsAndWomensHealth), a genome-scale metabolic model of Staphylococcus singaporensis: 14 reactions and 11 genes.
The model file names no subsystems; reactions are grouped by the subsystem or pathway that their identifiers have in BiGG, VMH, KEGG or MetaCyc, so a group may be only a fragment of its pathway.
Identifiers like suh:SAMSHR1132_01960 are KEGG genes, often of other species, which seem to stand in for this genome's matching genes.

- 2-Methylacetoacetyl-CoA + CoA <=> Acetyl-CoA + Propionyl-CoA in the cytosol. Acetyl-Coa C-Acyltransferase (EC 2.3.1.16, 2.3.1.9), encoded by suh:SAMSHR1132_01960.
- 3-Oxo-2-methylpropanoate + H2O + NAD <=> Methylmalonate + NADH + 2 H+ in the cytosol. (S)-Methylmalonate semialdehyde:NAD+ oxidoreductase (EC 1.2.1.3), encoded by suh:SAMSHR1132_17650 or suh:SAMSHR1132_19450 or sau:SA0162.
- (2R)-3-hydroxy-2-methylpropanoate + NAD <=> (2S)-2-methyl-3-oxopropanoate + NADH + H+ in the cytosol. 3-Hydroxy-2-methylpropanoate:NAD+ oxidoreductase (EC 1.1.1.31, 1.1.1.35), encoded by rhj:HZY79_16025.
- Methacrylyl-CoA + H2O <=> (S)-3-Hydroxyisobutyryl-CoA in the cytosol. (S)-3-Hydroxyisobutyryl-CoA hydro-lyase (EC 4.2.1.17), encoded by dex:HWD60_13890.
- H2O + Dimethylacryloyl-CoA <=> 3-Hydroxyisovaleryl-CoA in the cytosol. Enoyl-Coa Hydratase, 3-Hydroxyisovaleryl-Coa Forming (EC 4.2.1.17), encoded by dex:HWD60_13890.
- 2-methyl-3-hydroxy-butyryl-CoA <=> Tiglyl-CoA + H2O in the cytosol. Unsaturated Acyl-Coa Hydratase (EC 4.2.1.17), encoded by dex:HWD60_13890.
- 2-Oxoglutarate + L-Valine <=> L-Glutamate + 3-Methyl-2-oxobutanoate in the cytosol. Valine Transaminase (EC 2.6.1.42, 2.6.1.6), encoded by suh:SAMSHR1132_04980.
- L-Isoleucine + 2-Oxoglutarate <=> L-Glutamate + 3MOP in the cytosol. Isoleucine Transaminase (EC 2.6.1.42), encoded by suh:SAMSHR1132_04980.
- L-Leucine + 2-Oxoglutarate <=> L-Glutamate + 4MOP in the cytosol. BRANCHED-CHAINAMINOTRANSFERLEU-RXN (EC 2.6.1.42, 2.6.1.6, 2.6.1.67), encoded by suh:SAMSHR1132_04980.
- 4MOP + TPP + H+ <=> 3-Methyl-1-hydroxybutyl-TPP + CO2 in the cytosol. 3-methyl-2-oxobutanoate dehydrogenase, 4-Methyl-2-oxopentanoate transforming (EC 1.2.4.4), encoded by sta:STHERM_c19760 or suh:SAMSHR1132_13580 or suh:SAMSHR1132_13570.
- 3MOP + TPP + H+ <=> 2-Methyl-1-hydroxybutyl-TPP + CO2 in the cytosol. 3-methyl-2-oxobutanoate dehydrogenase, 3-Methyl-2-oxopentanoate transforming (EC 1.2.4.4), encoded by sta:STHERM_c19760 or suh:SAMSHR1132_13580 or suh:SAMSHR1132_13570.
- TPP + H+ + 3-Methyl-2-oxobutanoate <=> CO2 + 2-Methyl-1-hydroxypropyl-TPP in the cytosol. 3-methyl-2-oxobutanoate dehydrogenase (EC 1.2.4.4), encoded by sta:STHERM_c19760 or suh:SAMSHR1132_13580 or suh:SAMSHR1132_13570.
- 2-Methyl-1-hydroxypropyl-TPP + Lipoamide <=> TPP + S-(2-Methylpropionyl)-dihydrolipoamide in the cytosol. 3-methyl-2-oxobutanoate dehydrogenase, 2-Methyl-1-hydroxypropyl-ThPP transforming (EC 1.2.4.4), encoded by sta:STHERM_c19760 or suh:SAMSHR1132_13580 or suh:SAMSHR1132_13570.
- S-(2-Methylpropionyl)-dihydrolipoamide + CoA <=> Isobutyryl-CoA + Dihydrolipoamide in the cytosol. Dihydrolipoyllysine-Residue (2-Methylpropanoyl)Transferase, Isobutyryl-Coa Forming (EC 2.3.1.168), encoded by suh:SAMSHR1132_13560.

Subsystem: Valine, leucine and isoleucine degradation